L-proline degradation into L-glutamate in Ideonella livida

Class: Amino-acid degradation. Proteins placed by automatic annotation (unreviewed entries).

Sub-pathway: L-glutamate from L-proline
Step 2 of 2: L-glutamate gamma-semialdehyde dehydrogenase (EC 1.2.1.88); proline dehydrogenase (EC 1.5.5.2). Genes: G3A44_17505 (A0A7C9PK28)
  L-glutamate 5-semialdehyde + NAD(+) + H2O = L-glutamate + NADH + 2 H(+) [RHEA:30235]
  L-proline + a quinone = (S)-1-pyrroline-5-carboxylate + a quinol + H(+) [RHEA:23784]
